# Ribosome biogenesis in eukaryotes - Carya illinoinensis (pecan)
KEGG pathway cill03008
Organism: Carya illinoinensis (pecan) (Eukaryotes > Plants > Eudicots > Walnut family)
The steps and any description are KEGG's general ones. This genome's genes are matched to them by orthology.
Class: Genetic Information Processing > Translation

Ribosomes are the cellular factories responsible for making proteins. In eukaryotes, ribosome biogenesis involves the production and correct assembly of four rRNAs and about 80 ribosomal proteins. It requires hundreds of factors not present in the mature particle. In the absence of these proteins, ribosome biogenesis is stalled and cell growth is terminated even under optimal growth conditions. The primary pre-rRNA transcript is assembled into the 90S pre-ribosome, which contains both 40S and 60S assembly factors. Within this complex, the pre-rRNA is cleaved. pre-60S ribosomes are subjected to several sequential processing steps in the nucleoplasm involving numerous assembly intermediates before it is exported to the cytoplasm and matured into the 60S ribosomal subunit. The pre-40S ribosome is matured to the small ribosomal subunit in the cytoplasm by cleavage.

Genes:
122281964: casein kinase II subunit beta-1-like isoform X1 [K03115]
122290016: casein kinase II subunit beta-2 isoform X1 [K03115]
122291693: putative casein kinase II subunit beta-4 isoform X1 [K03115]
122294243: putative casein kinase II subunit beta-4 isoform X1 [K03115]
122296018: casein kinase II subunit alpha isoform X1 [K03097; EC 2.7.11.1]
122296074: casein kinase II subunit alpha-2 isoform X1 [K03097; EC 2.7.11.1]
122304565: casein kinase II subunit alpha-like [K03097; EC 2.7.11.1]
122304668: casein kinase II subunit alpha-2-like [K03097; EC 2.7.11.1]
122297172: nucleolar protein 6 [K14544]
122302278: ribosomal RNA-processing protein 7 homolog [K14545]
122301105: WD repeat-containing protein 43-like isoform X1 [K14546]
122283107: WD repeat-containing protein 43 [K14546]
122318490: WD repeat-containing protein 43 [K14546]
122316549: WD repeat-containing protein PCN-like [K14548]
122318362: WD repeat-containing protein PCN [K14548]
122317204: protein SLOW WALKER 1 [K14549]
122315066: uncharacterized protein At3g06530 isoform X1 [K14550]
122318619: WD repeat-containing protein 75 [K14552]
122305276: U3 small nucleolar RNA-associated protein 18 homolog isoform X1 [K14553]
122299451: U3 small nucleolar RNA-associated protein 21 homolog [K14554]
122308951: transducin beta-like protein 3 [K14555]
122277710: WD repeat-containing protein 3 [K14556]
122276390: U3 small nucleolar RNA-associated protein 6 homolog [K14557]
122301104: periodic tryptophan protein 2 [K14558]
122281503: U3 small nucleolar ribonucleoprotein protein MPP10 [K14559]
122297152: U3 small nucleolar ribonucleoprotein protein IMP3-like [K14560]
122313878: U3 small nucleolar ribonucleoprotein protein IMP3-like [K14560]
122281952: U3 small nucleolar ribonucleoprotein protein IMP4 [K14561]
122312206: rRNA 2'-O-methyltransferase fibrillarin 2-like [K14563; EC 2.1.1.-]
122282889: rRNA 2'-O-methyltransferase fibrillarin 2-like [K14563; EC 2.1.1.-]
122281946: nucleolar protein 56-like [K14564]
122289880: nucleolar protein 56-like isoform X1 [K14564]
122315736: probable nucleolar protein 5-2 [K14565]
122315739: probable nucleolar protein 5-2 [K14565]
122305127: NHP2-like protein 1 [K12845]
122276244: H/ACA ribonucleoprotein complex subunit 4 [K11131; EC 5.4.99.-]
122295378: H/ACA ribonucleoprotein complex subunit 2-like protein [K11129]
122277741: putative H/ACA ribonucleoprotein complex subunit 1-like protein 1 [K11128]
122306050: H/ACA ribonucleoprotein complex subunit 3-like protein [K11130]
122310687: rRNA-processing protein FCF1 homolog [K14566]
122316528: U3 small nucleolar RNA-associated protein 14 homolog [K14567]
122277526: ribosomal RNA small subunit methyltransferase nep-1 [K14568; EC 2.1.1.260]
122276011: ribosome biogenesis protein BMS1 homolog isoform X1 [K14569]
122307504: RNA cytidine acetyltransferase 1-like [K14521; EC 2.3.1.-]
122294574: probable RNA 3'-terminal phosphate cyclase-like protein isoform X1 [K11108]
122317870: probable RNA 3'-terminal phosphate cyclase-like protein [K11108]
122292316: ribonucleases P/MRP protein subunit POP1 isoform X1 [K01164; EC 3.1.26.5]
122277639: ribonuclease P protein subunit p29 isoform X1 [K03538; EC 3.1.26.5]
122314138: probable ribonuclease P/MRP protein subunit POP5 [K03537; EC 3.1.26.5]
122291691: protein GAMETOPHYTE DEFECTIVE 1 [K03539; EC 3.1.26.5]
122295488: small RNA degrading nuclease 5 [K14570; EC 3.1.-.-]
122296199: small RNA degrading nuclease 1-like isoform X1 [K14570; EC 3.1.-.-]
122291710: oligoribonuclease isoform X1 [K13288; EC 3.1.-.-]
122318380: 5'-3' exoribonuclease 3 [K12619; EC 3.1.13.-]
122294539: GTP-binding protein 4 isoform X1 [K06943]
122313248: nucleolar GTP-binding protein 1-like [K06943]
122292093: nucleolar GTP-binding protein 1-like [K06943]
122290108: nuclear/nucleolar GTPase 2-like [K14537]
122318885: nuclear/nucleolar GTPase 2-like [K14537]
122307807: guanine nucleotide-binding protein-like NSN1 [K14538]
122313587: cell division control protein 48 homolog [K14571]
